One subsystem of AGORA2 Christensenella minuta DSM 22607, a genome-scale metabolic model of Christensenella minuta DSM 22607, version 2.01: 9 reactions and 4 genes.

1. 1-deoxy-D-xylulose 5-phosphate synthase, EC 4.1.3.37
   Glyceraldehyde 3-phosphate + H+ + Pyruvate -> CO2 + 1-deoxy-D-xylulose 5-phosphate  (cytosol)

2. 1-deoxy-D-xylulose reductoisomerase, reversible, EC 1.1.1.267
   1-deoxy-D-xylulose 5-phosphate + H+ + NADPH <-> 2-C-methyl-D-erythritol 4-phosphate + NADP+  (cytosol)
   Genes: BBD37_RS02435

3. 2-C-methyl-D-erythritol 4-phosphate cytidylyltransferase, EC 2.7.7.60
   2-C-methyl-D-erythritol 4-phosphate + CTP + H+ -> 4-(cytidine 5-diphospho)-2-C-methyl-D-erythritol + Diphosphate  (cytosol)

4. 4-(cytidine 5-diphospho)-2-C-methyl-D-erythritol kinase, EC 2.7.1.148
   4-(cytidine 5-diphospho)-2-C-methyl-D-erythritol + ATP -> 2-phospho-4-(cytidine 5-diphospho)-2-C-methyl-D-erythritol + ADP + H+  (cytosol)
   Genes: BBD37_RS11185

5. 2-C-methyl-D-erythritol 2,4-cyclodiphosphate synthase, EC 4.6.1.12
   2-phospho-4-(cytidine 5-diphospho)-2-C-methyl-D-erythritol -> 2-C-methyl-D-erythritol 2,4-cyclodiphosphate + CMP  (cytosol)
   Genes: BBD37_RS12925

6. 2C-methyl-D-erythritol 2,4 cyclodiphosphate dehydratase, EC 1.17.7.1
   2-C-methyl-D-erythritol 2,4-cyclodiphosphate + NADH -> 1-hydroxy-2-methyl-2-(E)-butenyl 4-diphosphate + H2O + NAD+  (cytosol)
   Genes: BBD37_RS02445

7. 1-hydroxy-2-methyl-2-(E)-butenyl 4-diphosphate reductase (dmpp), EC 1.17.1.2
   1-hydroxy-2-methyl-2-(E)-butenyl 4-diphosphate + H+ + NADH -> Dimethylallyl diphosphate + H2O + NAD+  (cytosol)

8. prenyl transferase, EC 2.5.1.30
   Farnesyl diphosphate + 4 Isopentenyl diphosphate -> all-trans-Heptaprenyl diphosphate + 4 Diphosphate  (cytosol)

9. all-trans-Heptaprenyltransferase, EC 2.5.1.90
   all-trans-Heptaprenyl diphosphate + Isopentenyl diphosphate -> all-trans-Octaprenyl diphosphate + Diphosphate  (cytosol)

Subsystem: Terpenoid backbone biosynthesis